A KEGG organism pathway
Organism: Qipengyuania profunda (Prokaryotes > Bacteria > Alphaproteobacteria > Qipengyuania)
The steps and any description are KEGG's general ones. This genome's genes are matched to them by orthology.

[Reaction sequence 1]
1. UDP => dUDP. dUDP + Thioredoxin disulfide + H2O <=> Thioredoxin + UDP (R02018, EC 1.17.4.1). Catalysed by ribonucleoside-diphosphate reductase alpha chain: SD421_03875; ribonucleoside-diphosphate reductase beta chain: SD421_03895.
2. dUDP <=> dUTP. ATP + dUDP <=> ADP + dUTP (R02331, EC 2.7.4.6). Catalysed by nucleoside-diphosphate kinase: ndk (SD421_07920).
3. dUTP => dUMP. dUTP + H2O <=> dUMP + Diphosphate (R02100, EC 3.6.1.23). Catalysed by dUTP diphosphatase: dut (SD421_15995).
4. dUMP => dTMP. dUMP + 5,10-Methylenetetrahydrofolate <=> Dihydrofolate + dTMP (R02101, EC 2.1.1.45). Catalysed by thymidylate synthase: thyA (SD421_11850).
5. dTMP => dTDP. ATP + dTMP <=> ADP + dTDP (R02094, EC 2.7.4.9). Catalysed by dTMP kinase: tmk (SD421_10720).
6. dTDP <=> dTTP. ATP + dTDP <=> ADP + dTTP (R02093, EC 2.7.4.6). Catalysed by nucleoside-diphosphate kinase: ndk.

[Reaction sequence 2]
1. UMP <=> UDP. ATP + UMP <=> ADP + UDP (R00158, EC 2.7.4.22). Catalysed by uridylate kinase: pyrH (SD421_12465).
2. UDP <=> UTP. ATP + UDP <=> ADP + UTP (R00156, EC 2.7.4.6). Catalysed by nucleoside-diphosphate kinase: ndk.
3. UTP => CTP. ATP + UTP + Ammonia <=> ADP + Orthophosphate + CTP (R00571, EC 6.3.4.2). Catalysed by CTP synthase: SD421_10520. Alternatively: ATP + UTP + L-Glutamine + H2O <=> ADP + Orthophosphate + CTP + L-Glutamate (R00573, EC 6.3.4.2). Catalysed by CTP synthase: SD421_10520.
4. CTP <=> CDP. ATP + CDP <=> ADP + CTP (R00570, EC 2.7.4.6). Catalysed by nucleoside-diphosphate kinase: ndk.

[Reaction sequence 3]
1. ADP => dADP. dADP + Thioredoxin disulfide + H2O <=> Thioredoxin + ADP (R02017, EC 1.17.4.1). Catalysed by ribonucleoside-diphosphate reductase alpha chain: SD421_03875; ribonucleoside-diphosphate reductase beta chain: SD421_03895.
2. dADP => dATP. ATP + dADP <=> ADP + dATP (R01137, EC 2.7.4.6). Catalysed by nucleoside-diphosphate kinase: ndk.
3. New starting compound: GDP => dGDP. dGDP + Thioredoxin disulfide + H2O <=> GDP + Thioredoxin (R02019, EC 1.17.4.1). Catalysed by ribonucleoside-diphosphate reductase alpha chain: SD421_03875; ribonucleoside-diphosphate reductase beta chain: SD421_03895.
4. dGDP => dGTP. ATP + dGDP <=> ADP + dGTP (R01857, EC 2.7.4.6). Catalysed by nucleoside-diphosphate kinase: ndk.
5. New starting compound: CDP => dCDP. dCDP + Thioredoxin disulfide + H2O <=> Thioredoxin + CDP (R02024, EC 1.17.4.1). Catalysed by ribonucleoside-diphosphate reductase alpha chain: SD421_03875; ribonucleoside-diphosphate reductase beta chain: SD421_03895.
6. dCDP <=> dCTP. ATP + dCDP <=> ADP + dCTP (R02326, EC 2.7.4.6). Catalysed by nucleoside-diphosphate kinase: ndk.
7. New starting compound: UDP => dUDP. Reaction R02018 (SD421_03875, SD421_03895), as in step 1 of reaction sequence 1.
8. dUDP <=> dUTP. Reaction R02331 (ndk), as in step 2 of reaction sequence 1.

[Reaction sequence 4]
1. L-Glutamine => Carbamoyl phosphate. 2 ATP + L-Glutamine + HCO3- + H2O <=> 2 ADP + Orthophosphate + L-Glutamate + Carbamoyl phosphate (R00575, EC 6.3.5.5). Catalysed by carbamoyl-phosphate synthase large subunit: carB (SD421_11235); carbamoyl-phosphate synthase small subunit: carA (SD421_11245).
2. Carbamoyl phosphate => N-Carbamoyl-L-aspartate. Carbamoyl phosphate + L-Aspartate <=> Orthophosphate + N-Carbamoyl-L-aspartate (R01397, EC 2.1.3.2). Catalysed by aspartate carbamoyltransferase catalytic subunit: SD421_14635.
3. N-Carbamoyl-L-aspartate <=> (S)-Dihydroorotate. (S)-Dihydroorotate + H2O <=> N-Carbamoyl-L-aspartate (R01993, EC 3.5.2.3). Catalysed by dihydroorotase: pyrC (SD421_12930).
4. (S)-Dihydroorotate <=> Orotate. (S)-Dihydroorotate + Quinone <=> Orotate + Hydroquinone (R01868, EC 1.3.5.2). Catalysed by dihydroorotate dehydrogenase: SD421_02700.
5. Orotate + 5-Phospho-alpha-D-ribose 1-diphosphate <=> Orotidine 5'-phosphate. Orotidine 5'-phosphate + Diphosphate <=> Orotate + 5-Phospho-alpha-D-ribose 1-diphosphate (R01870, EC 2.4.2.10). Catalysed by orotate phosphoribosyltransferase: pyrE (SD421_13050).
6. Orotidine 5'-phosphate => UMP. Orotidine 5'-phosphate <=> UMP + CO2 (R00965, EC 4.1.1.23). Catalysed by orotidine-5'-phosphate decarboxylase: pyrF (SD421_09465).

[Further reactions]
3-Oxopropanoate => 3-Hydroxypropanoate. 3-Hydroxypropanoate + NADP+ <=> 3-Oxopropanoate + NADPH + H+ (R09289, EC 1.1.1.-). Catalysed by 3-hydroxypropanoate dehydrogenase: SD421_08335.
UMP => Uridine. UMP + H2O <=> Uridine + Orthophosphate (R00963, EC 3.1.3.5). Catalysed by 5'/3'-nucleotidase: surE (SD421_14730).
dUMP => dUDP. ATP + dUMP <=> ADP + dUDP (R02098, EC 2.7.4.9). Catalysed by dTMP kinase: tmk.
dUMP => Deoxyuridine. dUMP + H2O <=> Deoxyuridine + Orthophosphate (R02102, EC 3.1.3.5). Catalysed by 5'/3'-nucleotidase: surE.
Deoxyuridine => dUMP. ATP + Deoxyuridine <=> ADP + dUMP (R02099, EC 2.7.1.21). Catalysed by thymidine kinase: SD421_07455.
dTMP => Thymidine. dTMP + H2O <=> Thymidine + Orthophosphate (R01569, EC 3.1.3.5). Catalysed by 5'/3'-nucleotidase: surE.
Thymidine => dTMP. ATP + Thymidine <=> ADP + dTMP (R01567, EC 2.7.1.21). Catalysed by thymidine kinase: SD421_07455.
dTTP => dTMP. dTTP + H2O <=> dTMP + Diphosphate (R11323, EC 3.6.1.9, 3.6.1.-). Catalysed by nucleoside triphosphate diphosphatase: mazG (SD421_10690); nucleoside triphosphate pyrophosphatase: SD421_02535, SD421_13325.
UTP => UMP. UTP + H2O <=> UMP + Diphosphate (R00662, EC 3.6.1.9, 3.6.1.-). Catalysed by nucleoside triphosphate diphosphatase: mazG; nucleoside triphosphate pyrophosphatase: SD421_02535, SD421_13325.
CTP => CMP. CTP + H2O <=> CMP + Diphosphate (R00515, EC 3.6.1.9, 3.6.1.-). Catalysed by nucleoside triphosphate diphosphatase: mazG; nucleoside triphosphate pyrophosphatase: SD421_02535, SD421_13325.
CMP => Cytidine. CMP + H2O <=> Cytidine + Orthophosphate (R00511, EC 3.1.3.5). Catalysed by 5'/3'-nucleotidase: surE.
CMP <=> CDP. ATP + CMP <=> ADP + CDP (R00512, EC 2.7.4.25). Catalysed by CMP/dCMP kinase: SD421_09550.
dCMP => Deoxycytidine. dCMP + H2O <=> Deoxycytidine + Orthophosphate (R01664, EC 3.1.3.5). Catalysed by 5'/3'-nucleotidase: surE.
dCMP <=> dCDP. ATP + dCMP <=> ADP + dCDP (R01665, EC 2.7.4.25). Catalysed by CMP/dCMP kinase: SD421_09550.
2'-Deoxy-5-hydroxymethylcytidine-5'-diphosphate => 2'-Deoxy-5-hydroxymethylcytidine-5'-triphosphate. 2'-Deoxy-5-hydroxymethylcytidine-5'-diphosphate + ATP <=> 2'-Deoxy-5-hydroxymethylcytidine-5'-triphosphate + ADP (R00139, EC 2.7.4.6). Catalysed by nucleoside-diphosphate kinase: ndk.
Deoxycytidine => Deoxyuridine. Deoxycytidine + H2O <=> Deoxyuridine + Ammonia (R02485, EC 3.5.4.5). Catalysed by cytidine deaminase: SD421_15745.
dCTP => dUTP. dCTP + H2O <=> dUTP + Ammonia (R02325, EC 3.5.4.13). Catalysed by dCTP deaminase: dcd (SD421_16225).
Cytidine => Uridine. Cytidine + H2O <=> Uridine + Ammonia (R01878, EC 3.5.4.5). Catalysed by cytidine deaminase: SD421_15745.
3'-UMP => Uridine. 3'-UMP + H2O <=> Uridine + Orthophosphate (R01877, EC 3.1.3.6). Catalysed by 5'/3'-nucleotidase: surE.
3'-CMP => Cytidine. 3'-CMP + H2O <=> Cytidine + Orthophosphate (R02370, EC 3.1.3.6). Catalysed by 5'/3'-nucleotidase: surE.

[Compounds on the reference map, across all species]
UDP; DNA; RNA; CMP; CTP; L-Glutamine; UTP; Urea; beta-Alanine; UMP; Uracil; CDP; 5-Phospho-alpha-D-ribose 1-diphosphate; Carbamoyl phosphate; Thymine; Thymidine; 3-Oxopropanoate; dCMP; Orotate; Uridine; (S)-Dihydroorotate; dTDP; dTMP; dUMP; Cytosine; Malonate; 5,6-Dihydrouracil; N-Carbamoyl-L-aspartate; dCTP; dTTP; dUTP; Cytidine; Deoxyuridine; 2-Deoxy-D-ribose 1-phosphate; dCDP; Barbiturate; Deoxycytidine; 3',5'-Cyclic CMP; 3-Hydroxypropanoate; Orotidine 5'-phosphate; Pseudouridine 5'-phosphate; (R)-3-Amino-2-methylpropanoate; dUDP; 3'-UMP; Carbamate; Pseudouridine; Methylmalonate; 2',3'-Cyclic CMP; 2',3'-Cyclic UMP; 5-Methylcytosine; 3-Ureidopropionate; 5-Hydroxymethyldeoxycytidylate; 5-Methylbarbiturate; 3'-CMP; P1,P4-Bis(5'-uridyl) tetraphosphate; 2'-Deoxy-5-hydroxymethylcytidine-5'-diphosphate; 2'-Deoxy-5-hydroxymethylcytidine-5'-triphosphate; 3-Oxo-3-ureidopropanoate; (Z)-3-Ureidoacrylate peracid; (Z)-3-Peroxyaminoacrylate; Aminoacrylate; Ureidoacrylate; 3-Oxo-3-ureidoisobutyrate; (R)-5,6-Dihydrothymine; (R)-3-Ureidoisobutyrate; 3',5'-Cyclic UMP

The pathway described above: Pyrimidine metabolism - Qipengyuania profunda
KEGG pathway qpr00240
Class: Metabolism > Nucleotide metabolism

[Modules complete in this genome]
Pyrimidine ribonucleotide biosynthesis, UMP => UDP/UTP,CDP/CTP (M00052)
Deoxyribonucleotide biosynthesis, ADP/GDP/CDP/UDP => dATP/dGTP/dCTP/dUTP (M00053)
Pyrimidine deoxyribonucleotide biosynthesis, UDP => dTTP (M00938)

[Related pathways]
Pentose phosphate pathway; Arginine biosynthesis; Alanine, aspartate and glutamate metabolism; Valine, leucine and isoleucine degradation; beta-Alanine metabolism
